Pathway: Inositol phosphate metabolism - Rickettsia monacensis
KEGG pathway rmc00562
Organism: Rickettsia monacensis (Prokaryotes > Bacteria > Alphaproteobacteria > Rickettsia)
The steps and any description are KEGG's general ones. This genome's genes are matched to them by orthology.
Class: Metabolism > Carbohydrate metabolism

Reactions:
* 1D-myo-Inositol 3-phosphate => myo-Inositol. 1D-myo-Inositol 3-phosphate + H2O <=> myo-Inositol + Orthophosphate (R01187, EC 3.1.3.25). Catalysed by myo-inositol-1(or 4)-monophosphatase: suhB (RMONA_03935).
* Inositol 1-phosphate => myo-Inositol. Inositol 1-phosphate + H2O <=> myo-Inositol + Orthophosphate (R01185, EC 3.1.3.25). Catalysed by myo-inositol-1(or 4)-monophosphatase: suhB.
* myo-Inositol 4-phosphate => myo-Inositol. myo-Inositol 4-phosphate + H2O <=> myo-Inositol + Orthophosphate (R01186, EC 3.1.3.25). Catalysed by myo-inositol-1(or 4)-monophosphatase: suhB.
